# Trichoderma reesei QM6a (Trire_Chr)

Carbohydrate-active enzymes of this genome, by CAZy family (JGI protein ids).
Taxonomy ID: 431241
Lineage: cellular organisms; Eukaryota; Opisthokonta; Fungi; Dikarya; Ascomycota; saccharomyceta; Pezizomycotina; leotiomyceta; sordariomyceta; Sordariomycetes; Hypocreomycetidae; Hypocreales; Hypocreaceae; Trichoderma; Trichoderma reesei
PMID: 28690679, 18454138
Glycoside Hydrolases (GH) in 209 proteins; GlycosylTransferases (GT) in 95 proteins; Polysaccharide Lyases (PL) in 6 proteins; Carbohydrate Esterases (CE) in 11 proteins; Auxiliary Activitys (AA) in 31 proteins; Carbohydrate-Binding Modules (CBM) in 49 proteins

GH1
  111512
  110029
GH2
  113785
  111292
  109959
  112598
  114033
  115509
  108800
GH3
  114160
  112011
  110697
  115361
  114048
  110707
  109040
  117749
  115260
  117523
  114072
  109861
  114049
GH5
  115997
  111496
  116868
  111018
  112024
  116628
GH5+CBM1
  118469
GH7+CBM1
  111161
  117725
GH10
  113231
GH11
  115313
  117055
GH12
  114217
  108817
GH13
  113907
  113903
  109418
GH13+GH133
  118624
GH15
  118174
GH15+CBM20
  116296
GH16
  114121
  111632
  117062
  117094
  110964
  118079
  117458
  109353
  109205
  110415
  118136
  110357
  115231
  116593
  113410
GH17
  114168
  109402
  114133
  112992
  113962
GH18
  116989
  118258
  110469
  111258
  108768
  111100
  109080
  116165
  109697
  111865
  114415
GH18+CBM1
  114098
  117878
  110769
GH20
  113931
  117747
  109818
GH24
  116709
GH25
  115280
GH27
  113188
  115464
  115441
  113191
  114300
  110758
  118515
  114034
GH28
  115372
  115371
  116633
  117053
GH30
  115467
  110598
  117721
  112594
  112346
GH31
  110765
  109085
  108802
  115357
GH35
  114490
GH36
  112098
  115491
GH37
  109904
  114226
GH38
  110342
GH39
  117061
GH43+CBM66
  112337
GH43+CBM91
  111573
GH45+CBM1
  116683
GH47
  118244
  115504
  118094
  118417
  118168
  115072
  111722
  109367
GH54+CBM42
  113223
  114083
GH55
  115158
  116594
  115515
  117504
  118757
GH62
  110735
GH63
  109117
GH64
  116819
  117889
  117093
GH65
  116645
GH65+CBMnc
  117564
GH67
  115805
GH71
  111159
  113730
GH71+CBM24+CBM24
  110737
  115259
GH72
  112312
  117355
  112901
GH72+CBM43
  115424
  115607
GH74+CBM1
  109516
GH75
  114155
  112628
  117702
GH76
  113414
  113299
  112342
  114752
  109223
  115276
  112506
GH78
  110688
GH79
  116581
  118805
  108891
  110690
GH81
  112062
GH81+CBM92
  108937
GH89
  115433
  109978
GH92
  118664
  118134
  113214
  117739
  117836
  116576
  111566
GH95
  117855
  112520
  115455
  110436
GH105
  118807
GH115
  112058
GH125
  113144
  112668
GH128
  110952
  113682
  115620
  116162
GH132
  113505
GH152
  114472
GH154
  109102
GH195
  110685
  114025
GHnc
  118793
  117690
  115386
  111277
  112995
  110724
  110752
  113164
  112603
  117052
  112302
  116837
GT1
  111025
  111555
  111922
  114107
  111226
  113937
  112751
  114903
GT2
  112442
  115052
  113058
  113074
  113160
  113787
  113057
  109830
  112270
  108819
  114357
  116547
  117639
GT3
  114833
GT4
  109636
  108786
  112730
  112940
  110927
GT8
  112388
  117994
  115707
GT15
  115860
  110631
  118729
  110787
GT17
  114228
GT20
  111616
  113966
  110989
GT21
  108916
GT22
  109421
  114679
  116193
  118540
GT24
  111352
GT31
  112658
  118778
GT32
  110604
  115084
  115599
  116782
  116800
  117990
  118765
  110605
GT33
  113271
GT34
  116848
  110413
GT35
  113285
GT39
  112849
  118422
  113854
GT41
  115739
GT48
  111353
GT50
  112176
GT57
  117212
  114275
GT58
  118737
GT59
  118674
GT62
  110380
  112300
  113080
GT64
  118764
  111014
GT66
  110123
GT69
  111841
  118423
  114220
  114435
GT71
  114628
GT76
  118241
GT90
  116100
  111201
  114199
  117400
  115297
  111852
GTnc
  111356
  114356
  110183
  111369
  118081
  114912
  111928
  111562
  115387
PL7
  114156
  116598
PL8
  110924
PL20
  112596
  116292
PL38
  114986
CE4
  110100
CE5
  116480
  116889
  108972
CE5+CBM1
  116024
CE9
  112010
CE16
  113293
  108956
AA1
  110185
  114984
  116368
  118020
  113646
  116950
  114114
  115398
AA2
  109393
AA3
  116875
  117755
  115611
  113633
  108771
  114012
  114077
  114097
  110634
  110810
  111468
  114642
AA5
  110261
AA6
  111192
AA9
  113794
  110498
AA9+CBM1
  116026
AA11
  108886
  113295
  110085
AA12
  118169
AA14
  110730
CBM1
  117722
  116025
CBM1+CE15
  112595
CBM1+GH5
  118801
CBM1+GH6
  118809
CBM18+CE4
  117637
CBM18+CE4+CBM18
  117758
CBM18+GH16
  110652
CBM18+GH18
  116013
CBM21
  117673
CBM48
  115844
  109558
CBM48+GH13
  114550
CBM50
  110852
  111476
CBM50+CBM18+GH18
  117696
  118499
CBM50+CBM50
  116011
CBM50+CBM50+CBM18+GH18
  112776
CBM50+CBM50+CBM50+CBM50
  110639
CBM66+CBM66
  112775
CBMnc
  110523
  114118
  117901
  115576